Organism: Populus trichocarpa. Proteins placed by automatic annotation (unreviewed entries).

Member: ribonucleoside-diphosphate reductase (EC 1.17.4.1). Genes: POPTR_005G194900 (B9H7U7), POPTR_007G076700 (B9HGC7), POPTR_005G087300 (A0A2K2ADT2)
  a 2'-deoxyribonucleoside 5'-diphosphate + [thioredoxin]-disulfide + H2O = a ribonucleoside 5'-diphosphate + [thioredoxin]-dithiol [RHEA:23252]

Pathway: DNA replication (genetic information processing) in Populus trichocarpa.
